# Protein homeostasis > ubiquitin-proteasome system > ubiquitin-fold protein conjugation > MUB conjugation

Organism: Lotus japonicus
Source: MapMan bin assignment (MapMan store resource 543)

Protein homeostasis > ubiquitin-proteasome system > ubiquitin-fold protein conjugation > MUB conjugation > ubiquitin-fold protein (MUB) (5):
- lotjagi1g1v0509300
- lotjagi1g1v0628400
- lotjagi1g1v0768800
- lotjagi2g1v0264200
- lotjagi4g1v0419300

Protein homeostasis > ubiquitin-proteasome system > ubiquitin-fold protein conjugation > MUB conjugation > conjugation E2 protein (8):
lotjagi1g1v0105100, lotjagi1g1v0276600, lotjagi1g1v0458700, lotjagi1g1v0533700, lotjagi3g1v0332500, lotjagi4g1v0146800, lotjagi4g1v0146900, lotjagi6g1v0044700

Identifier: 19.2.2.5
Parent bin: Protein homeostasis > ubiquitin-proteasome system > ubiquitin-fold protein conjugation
Child terms with annotated genes: Protein homeostasis > ubiquitin-proteasome system > ubiquitin-fold protein conjugation > MUB conjugation > ubiquitin-fold protein (MUB) (5); Protein homeostasis > ubiquitin-proteasome system > ubiquitin-fold protein conjugation > MUB conjugation > conjugation E2 protein (8)
